Peroxisome - Novosphingobium olei
KEGG pathway nol04146
Organism: Novosphingobium olei (Prokaryotes > Bacteria > Alphaproteobacteria > Novosphingobium)
The steps and any description are KEGG's general ones. This genome's genes are matched to them by orthology.
Only part of this genome's gene assignments is listed here.
Class: Cellular Processes > Transport and catabolism

Genes
NSDW_36330: AMP-dependent synthetase/ligase [K01897; EC 6.2.1.3]
nudC (NSDW_26290): NAD+ diphosphatase [K03426; EC 3.6.1.22]
